Organism: Schrenkiella parvula
Source: MapMan bin assignment (PLAZA 5.0)

Subunit 1 (1):
Sp7g33590

Subunit 2 (1):
Sp7g19860

MapMan bin: RNA biosynthesis > DNA-dependent RNA polymerase (Pol) complexes > Pol II catalytic components
Identifier: 15.1.2
Parent bin: RNA biosynthesis > DNA-dependent RNA polymerase (Pol) complexes
Child terms with annotated genes: RNA biosynthesis > DNA-dependent RNA polymerase (Pol) complexes > Pol II catalytic components > subunit 1 (1); RNA biosynthesis > DNA-dependent RNA polymerase (Pol) complexes > Pol II catalytic components > subunit 2 (1)
